Oxidative Phosphorylation in Nocardia amikacinitolerans NBRC 108937
Subsystem of EMBL GEMs Nocardia amikacinitolerans NBRC 108937, a genome-scale metabolic model of Nocardia amikacinitolerans NBRC 108937. It holds 17 reactions and 37 genes.
The model file names no subsystems; reactions are grouped by the subsystem or pathway that their identifiers have in BiGG, VMH, KEGG or MetaCyc, so a group may be only a fragment of its pathway.

- 2 H+ [cytosol] + 0.5 O2 [cytosol] + Ubiquinol-8 [cytosol] -> H2O [cytosol] + Ubiquinone-8 [cytosol] + 2 H+ [extracellular space]. Cytochrome oxidase bd (ubiquinol-8: 2 protons), encoded by WP_067778159.1 and WP_067790406.1 and WP_067790408.1 and WP_067790414.1.
- Formate [cytosol] + 3 H+ [cytosol] + Ubiquinone-8 [cytosol] -> CO2 [cytosol] + Ubiquinol-8 [cytosol] + 2 H+ [extracellular space]. Formate dehydrogenase (quinone-8: 2 protons) (EC 1.2.2.1), encoded by WP_067786645.1.
- Ubiquinone-8 [cytosol] + D-Glucose [periplasm] + H2O [periplasm] -> Ubiquinol-8 [cytosol] + D-Gluconate [periplasm] + H+ [periplasm]. Glucose dehydrogenase (ubiquinone-8 as acceptor) (periplasm), encoded by WP_067779083.1.
- L-Lactate + Ubiquinone-8 -> Pyruvate + Ubiquinol-8 in the cytosol. L-Lactate dehydrogenase (ubiquinone) (EC 1.1.2.3), encoded by WP_067781410.1.
- H+ + Nicotinamide adenine dinucleotide - reduced + Ubiquinone-8 -> Nicotinamide adenine dinucleotide + Ubiquinol-8 in the cytosol. NADH dehydrogenase (ubiquinone-8 ), encoded by WP_067778110.1 or WP_067778143.1 or WP_067778254.1 or WP_067781621.1.
- 2-Demethylmenaquinone 8 + H+ + Nicotinamide adenine dinucleotide - reduced -> 2-Demethylmenaquinol 8 + Nicotinamide adenine dinucleotide in the cytosol. NADH dehydrogenase (demethylmenaquinone-8 & 0 protons), encoded by WP_067778110.1 or WP_067778143.1 or WP_067781621.1.
- H+ + Nicotinamide adenine dinucleotide phosphate - reduced + Ubiquinone-8 -> Nicotinamide adenine dinucleotide phosphate + Ubiquinol-8 in the cytosol. NADPH Quinone Reductase (Ubiquinone-8), encoded by WP_067780463.1.
- Nicotinamide adenine dinucleotide + Nicotinamide adenine dinucleotide phosphate - reduced -> Nicotinamide adenine dinucleotide - reduced + Nicotinamide adenine dinucleotide phosphate in the cytosol. NAD transhydrogenase (EC 1.6.1.3), encoded by WP_067779852.1 or (WP_067783832.1 and WP_067787669.1 and WP_067787674.1).
- 2 H+ [cytosol] + Nitrate [cytosol] + Ubiquinol-8 [cytosol] -> H2O [cytosol] + Nitrite [cytosol] + Ubiquinone-8 [cytosol] + 2 H+ [extracellular space]. Nitrate reductase (Ubiquinol-8), encoded by WP_067789452.1 and WP_067789453.1 and WP_067789455.1 and WP_084483282.1.
- 5 H+ + 3 Nicotinamide adenine dinucleotide - reduced + Nitrite -> 2 H2O + 3 Nicotinamide adenine dinucleotide + Ammonium in the cytosol. Nitrite Reductase (NADH) (EC 1.7.1.4), encoded by WP_067789428.1 and WP_067789430.1 and WP_084483082.1.
- H+ + Nicotinamide adenine dinucleotide phosphate - reduced + Ubiquinone -> Nicotinamide adenine dinucleotide phosphate + Ubiquinol in the cytosol. QRr, encoded by WP_067789618.1.
- H+ + Nicotinamide adenine dinucleotide phosphate - reduced + Oxidized thioredoxin -> Nicotinamide adenine dinucleotide phosphate + Reduced thioredoxin in the cytosol. Thioredoxin reductase (NADPH) (EC 1.8.1.9), encoded by WP_067786315.1 or WP_067787425.1 or WP_067788001.1 or WP_067788400.1 or WP_067791240.1 or WP_067793220.1.
- 2 H+ [cytosol] + 2 Ferricytochrome c [cytosol] + Ubiquinol [cytosol] -> 2 H+ [extracellular space] + 2 Ferrocytochrome c C42H53FeN8O6S2 [cytosol] + Ubiquinone [cytosol]. CYO1a, encoded by WP_067785809.1 and WP_067786178.1 and WP_084482977.1.
- 0.5 O2 + 2 Ferrocytochrome c C42H53FeN8O6S2 -> H2O + 2 Ferricytochrome c in the cytosol. CYO1b, encoded by WP_067780458.1 and WP_067786186.1 and WP_084482625.1 and WP_084482978.1.
- L-Lactate + Menaquinone 8 -> Menaquinol 8 + Pyruvate in the cytosol. L-Lactate dehydrogenase (menaquinone) (EC 1.1.2.3), encoded by WP_067781410.1.
- 2 H+ [cytosol] + Menaquinol 8 [cytosol] + Nitrate [cytosol] -> H2O [cytosol] + Menaquinone 8 [cytosol] + Nitrite [cytosol] + 2 H+ [extracellular space]. Nitrate reductase (Menaquinol-8), encoded by WP_067789452.1 and WP_067789453.1 and WP_067789455.1 and WP_084483282.1.
- H+ + Menaquinone 8 + Nicotinamide adenine dinucleotide - reduced -> Menaquinol 8 + Nicotinamide adenine dinucleotide in the cytosol. NADH dehydrogenase (menaquinone-8 & 0 protons), encoded by WP_067778110.1 or WP_067778143.1 or WP_067781621.1.

Genes: WP_067785809.1, WP_067786178.1, WP_084482977.1, WP_067780458.1, WP_067786186.1, WP_084482625.1, WP_084482978.1, WP_067778159.1, WP_067790406.1, WP_067790408.1, WP_067790414.1, WP_067786645.1, WP_067779083.1, WP_067781410.1, WP_067778110.1, WP_067778143.1, WP_067781621.1, WP_067778254.1, WP_067780463.1, WP_067779852.1, WP_067783832.1, WP_067787669.1, WP_067787674.1, WP_067789452.1, WP_067789453.1, WP_067789455.1, WP_084483282.1, WP_067789428.1, WP_067789430.1, WP_084483082.1, WP_067789618.1, WP_067786315.1, WP_067787425.1, WP_067788001.1, WP_067788400.1, WP_067791240.1, WP_067793220.1